Organism: Psychrosphaera saromensis. Proteins placed by automatic annotation (unreviewed entries).

Member: glycine hydroxymethyltransferase (EC 2.1.2.1). Genes: glyA (BTO11_09335, A0A2S7UVQ3)
  (6R)-5,10-methylene-5,6,7,8-tetrahydrofolate + glycine + H2O = (6S)-5,6,7,8-tetrahydrofolate + L-serine [RHEA:15481]
Member: methylenetetrahydrofolate reductase (NADH) (EC 1.5.1.54); methylenetetrahydrofolate reductase [NAD(P)H] (EC 1.5.1.20). Genes: BTO11_01265 (A0A2S7USF4)
  (6S)-5-methyl-5,6,7,8-tetrahydrofolate + NAD(+) = (6R)-5,10-methylene-5,6,7,8-tetrahydrofolate + NADH + H(+) [RHEA:19821]
Member: methylenetetrahydrofolate dehydrogenase (NADP(+)) (EC 1.5.1.5); methenyltetrahydrofolate cyclohydrolase (EC 3.5.4.9). Genes: folD (BTO11_09460, A0A2S7UWI5)
  (6R)-5,10-methylene-5,6,7,8-tetrahydrofolate + NADP(+) = (6R)-5,10-methenyltetrahydrofolate + NADPH [RHEA:22812]
  (6R)-5,10-methenyltetrahydrofolate + H2O = (6R)-10-formyltetrahydrofolate + H(+) [RHEA:23700]

Pathway: tetrahydrofolate interconversion (one-carbon metabolism) in Psychrosphaera saromensis.
